Histidine metabolism in Gordonia hirsuta DSM 44140 NBRC 16056
Subsystem of EMBL GEMs Gordonia hirsuta DSM 44140 NBRC 16056, a genome-scale metabolic model of Gordonia hirsuta DSM 44140 NBRC 16056. It holds 10 reactions and 12 genes.
The model file names no subsystems; reactions are grouped by the subsystem or pathway that their identifiers have in BiGG, VMH, KEGG or MetaCyc, so a group may be only a fragment of its pathway.

reaction | equation | compartment | EC | gene rule | PMID
Phosphoribosylpyrophosphate synthetase | ATP + Alpha-D-Ribose 5-phosphate <=> AMP + H+ + 5-Phospho-alpha-D-ribose 1-diphosphate | cytosol | 2.7.6.1 | WP_005939444.1 | -
ATP phosphoribosyltransferase | ATP + 5-Phospho-alpha-D-ribose 1-diphosphate => Diphosphate + 1-(5-Phosphoribosyl)-ATP | cytosol | 2.4.2.17 | WP_024332696.1 | -
Phosphoribosyl-ATP pyrophosphatase | H2O + 1-(5-Phosphoribosyl)-ATP => H+ + Diphosphate + 1-(5-Phosphoribosyl)-AMP | cytosol | 3.6.1.31 | WP_005935574.1 | -
Phosphoribosyl-AMP cyclohydrolase | H2O + 1-(5-Phosphoribosyl)-AMP => 1-(5-Phosphoribosyl)-5-[(5-phosphoribosylamino)methylideneamino]imidazole-4-carboxamide | cytosol | 3.5.4.19 | WP_005935189.1 | -
1-(5-phosphoribosyl)-5-[(5-phosphoribosylamino)methylideneamino)imidazole-4-carboxamide isomerase | 1-(5-Phosphoribosyl)-5-[(5-phosphoribosylamino)methylideneamino]imidazole-4-carboxamide <=> 5-[(5-phospho-1-deoxyribulos-1-ylamino)methylideneamino]-1-(5-phosphoribosyl)imidazole-4-carboxamide | cytosol | 5.3.1.16 | WP_024332664.1 | -
Imidazole-glycerol-3-phosphate synthase | L-Glutamine + 5-[(5-phospho-1-deoxyribulos-1-ylamino)methylideneamino]-1-(5-phosphoribosyl)imidazole-4-carboxamide => 5-Amino-1-(5-Phospho-D-ribosyl)imidazole-4-carboxamide + D-erythro-1-(Imidazol-4-yl)glycerol 3-phosphate + L-Glutamate + H+ | cytosol | 4.1.3.- | WP_005935187.1 | -
Imidazoleglycerol-phosphate dehydratase | D-erythro-1-(Imidazol-4-yl)glycerol 3-phosphate => H2O + 3-(Imidazol-4-yl)-2-oxopropyl phosphate | cytosol | 4.2.1.19 | WP_005935176.1 | -
Histidinol-phosphate transaminase | L-Glutamate + 3-(Imidazol-4-yl)-2-oxopropyl phosphate => 2-Oxoglutarate + L-Histidinol phosphate | cytosol | 2.6.1.9 | WP_005935174.1 or WP_005938533.1 or WP_005943011.1 | -
Histidinol-phosphatase | H2O + L-Histidinol phosphate => L-Histidinol + Phosphate | cytosol | 3.1.3.15 | WP_005936327.1 | -
Histidinol dehydrogenase | H2O + L-Histidinol + 2 NAD+ => 3 H+ + L-Histidine + 2 NADH | cytosol | 1.1.1.23 | WP_005935172.1 | -